Organism: Tannerella forsythia
Category: Metabolite Pathway / Metabolic
Propagated by homology from SMP0002118

## Description
L-threonine is degrade into methylglyoxal (pyruvaldehyde) by first reacting with a NDA dependent threonine dehydrogenase resulting in the release of a hydrogen ion, an NADH and a 2-amino-3-oxobutanoate. The latter compound reacts spontaneously with a hydrogen ion resulting in the release of a carbon dioxide and a aminoacetone. The aminoacetone in turn reacts with an oxygen and a water molecule through an aminoacetone oxidase resulting in the release of a hydrogen peroxide, ammonium and a methylglyoxal which can then be incorporated in the methylglyoxal degradation pathways.

## Reactions among these elements
1. L-2-Amino-3-oxobutanoic acid + Hydrogen Ion => Carbon dioxide + Aminoacetone

## Proteins
Reductase

## Genes in the diagram
ccrA2, EII41_02690

## Compounds and other labels in the diagram
Aminoacetone; Ammonium; Carbon dioxide; Copper; Hydrogen Ion; Hydrogen peroxide; L-2-Amino-3-oxobutanoic acid; L-Threonine; NAD; NADH; NAD  H+; Oxygen; Protein; Pyruvaldehyde; Topaquinone; Water; Zinc (II) ion

Pathway: L-Threonine Degradation to Methylglyoxal (SMP0487727)